Lipoprotein biosynthesis (diacylglyceryl transfer) in Massilia cellulosiltytica

Class: Protein modification. Proteins placed by automatic annotation (unreviewed entries).

Member: phosphatidylglycerol--prolipoprotein diacylglyceryl transferase (EC 2.5.1.145). Genes: lgt (GPY61_13810, A0A7X3K8I7)
  L-cysteinyl-[prolipoprotein] + a 1,2-diacyl-sn-glycero-3-phospho-(1'-sn-glycerol) = an S-1,2-diacyl-sn-glyceryl-L-cysteinyl-[prolipoprotein] + sn-glycerol 1-phosphate + H(+) [RHEA:56712]
